Methane metabolism - Ottowia oryzae
KEGG pathway otk00680
Organism: Ottowia oryzae (Prokaryotes > Bacteria > Betaproteobacteria > Ottowia)
Derived from the reference map by orthology, which does not show that the pathway is active here.
Class: Metabolism > Energy metabolism

Serine biosynthesis, glycerate-3P => serine (module M00020, complete in this genome):
(1) 3-Phospho-D-glycerate => 3-Phosphonooxypyruvate. 3-Phospho-D-glycerate + NAD+ <=> 3-Phosphonooxypyruvate + NADH + H+ (R01513, EC 1.1.1.95). Catalysed by D-3-phosphoglycerate dehydrogenase / 2-oxoglutarate reductase: C6570_16210, C6570_16770.
(2) 3-Phosphonooxypyruvate => O-Phospho-L-serine. O-Phospho-L-serine + 2-Oxoglutarate <=> 3-Phosphonooxypyruvate + L-Glutamate (R04173, EC 2.6.1.52). Catalysed by phosphoserine aminotransferase: C6570_04610.
(3) O-Phospho-L-serine => L-Serine. O-Phospho-L-serine + H2O <=> L-Serine + Orthophosphate (R00582, EC 3.1.3.3). Catalysed by phosphoserine phosphatase: serB (C6570_07670).

Formaldehyde assimilation, serine pathway (module M00346, partly present):
(1) Glycine => L-Serine. 5,10-Methylenetetrahydrofolate + Glycine + H2O <=> Tetrahydrofolate + L-Serine (R00945, EC 2.1.2.1). Catalysed by glycine hydroxymethyltransferase: glyA (C6570_10760).
(2) L-Serine => Hydroxypyruvate. Reaction R00588. No gene is listed for this step.
(3) Hydroxypyruvate => D-Glycerate. Reaction R01388. No gene is listed for this step.
(4) D-Glycerate => 2-Phospho-D-glycerate. D-Glycerate + ATP <=> 2-Phospho-D-glycerate + ADP (R08572, EC 2.7.1.165). Catalysed by glycerate 2-kinase: C6570_08270.
(5) 2-Phospho-D-glycerate <=> Phosphoenolpyruvate. 2-Phospho-D-glycerate <=> Phosphoenolpyruvate + H2O (R00658, EC 4.2.1.11). Catalysed by enolase 1/2/3: C6570_12520.
(6) Phosphoenolpyruvate => Oxaloacetate. Orthophosphate + Oxaloacetate <=> H2O + Phosphoenolpyruvate + CO2 (R00345, EC 4.1.1.31). Catalysed by phosphoenolpyruvate carboxylase: C6570_12930.
(7) Oxaloacetate => (S)-Malate. (S)-Malate + NAD+ <=> Oxaloacetate + NADH + H+ (R00342, EC 1.1.1.37). Catalysed by malate dehydrogenase: C6570_08485.
(8) (S)-Malate => L-Malyl-CoA. Reaction R01256. No gene is listed for this step.
(9) L-Malyl-CoA => Glyoxylate. Reaction R00473. No gene is listed for this step.
(10) Glyoxylate => Glycine. Reaction R00588. No gene is listed for this step.

Further reactions:
- Acetate <=> Acetyl-CoA. ATP + Acetate + CoA <=> AMP + Diphosphate + Acetyl-CoA (R00235, EC 6.2.1.1). Catalysed by acetyl-CoA synthetase: acs (C6570_08935), C6570_13255.
- (2R)-3-Sulfolactate => 3-Sulfopyruvate. (2R)-3-Sulfolactate + NAD+ <=> 3-Sulfopyruvate + NADH + H+ (R07136, EC 1.1.1.37). Catalysed by malate dehydrogenase: C6570_08485.
- Glycerone phosphate <=> D-Fructose 1,6-bisphosphate. D-Fructose 1,6-bisphosphate <=> Glycerone phosphate + D-Glyceraldehyde 3-phosphate (R01068, EC 4.1.2.13). Catalysed by fructose-bisphosphate aldolase, class I: C6570_04590.
- D-Fructose 1,6-bisphosphate => D-Fructose 6-phosphate. D-Fructose 1,6-bisphosphate + H2O <=> D-Fructose 6-phosphate + Orthophosphate (R00762, EC 3.1.3.11). Catalysed by fructose-1,6-bisphosphatase I: C6570_09180.
- L-Serine => 5,10-Methylenetetrahydromethanopterin. L-Serine + 5,6,7,8-Tetrahydromethanopterin <=> 5,10-Methylenetetrahydromethanopterin + Glycine + H2O (R09099, EC 2.1.2.1). Catalysed by glycine hydroxymethyltransferase: glyA.
- 2-Phospho-D-glycerate <=> 3-Phospho-D-glycerate (R01518, EC 5.4.2.11). Catalysed by 2,3-bisphosphoglycerate-dependent phosphoglycerate mutase: C6570_16630; 2,3-bisphosphoglycerate-dependent phosphoglycerate mutase: C6570_00080.
- Formate => CO2. Formate + NAD+ <=> H+ + CO2 + NADH (R00519, EC 1.17.1.9). Catalysed by formate dehydrogenase major subunit: C6570_13060, fdnG (C6570_13065); formate dehydrogenase iron-sulfur subunit: fdxH (C6570_13070); formate dehydrogenase subunit gamma: C6570_13075.
- Pyruvate => Phosphoenolpyruvate. ATP + Pyruvate + H2O <=> AMP + Phosphoenolpyruvate + Orthophosphate (R00199, EC 2.7.9.2). Catalysed by pyruvate, water dikinase: C6570_14595.
- S-(Hydroxymethyl)glutathione => S-Formylglutathione. S-(Hydroxymethyl)glutathione + NAD+ <=> S-Formylglutathione + NADH + H+ (R06983, EC 1.1.1.284). Catalysed by S-(hydroxymethyl)glutathione dehydrogenase / alcohol dehydrogenase: C6570_03125.
- S-Formylglutathione => Formate. S-Formylglutathione + H2O <=> Formate + Glutathione (R00527, EC 3.1.2.12). Catalysed by S-formylglutathione hydrolase: fghA (C6570_03115).

Modules complete in this genome:
- Serine biosynthesis, glycerate-3P => serine (M00020)
